Prostaglandin biosynthesis in Hirundo rustica rustica

Class: Lipid metabolism. Proteins placed by automatic annotation (unreviewed entries).

Member: prostaglandin-E synthase (EC 5.3.99.3). Genes: DUI87_30147 (A0A3M0IVY7)
  prostaglandin H2 = prostaglandin E2 [RHEA:12893]
  prostaglandin H2 = (12S)-hydroxy-(5Z,8E,10E)-heptadecatrienoate + malonaldehyde [RHEA:48644]
Member. Genes: DUI87_30005 (A0A3M0IVC6), DUI87_14595 (A0A3M0K581)
  (9Z,12Z)-octadecadienoate + AH2 + O2 = (13S)-hydroxy-(9Z,11E)-octadecadienoate + A + H2O [RHEA:75451]
  (9Z,12Z)-octadecadienoate + AH2 + O2 = (13R)-hydroxy-(9Z,11E)-octadecadienoate + A + H2O [RHEA:75455]
  (9Z,12Z)-octadecadienoate + AH2 + O2 = (9R)-hydroxy-(10E,12Z)-octadecadienoate + A + H2O [RHEA:75447]
  (9Z,12Z)-octadecadienoate + AH2 + O2 = (9S)-hydroxy-(10E,12Z)-octadecadienoate + A + H2O [RHEA:75459]
